Biotin biosynthesis in Gilliamella apis

Class: Cofactor biosynthesis. Proteins placed by automatic annotation (unreviewed entries).

Sub-pathway: biotin from 7,8-diaminononanoate
Step 2 of 2: biotin synthase (EC 2.8.1.6). Genes: bioB (DKK78_11470, A0A2V4DJV0)
  (4R,5S)-dethiobiotin + (sulfur carrier)-SH + 2 reduced [2Fe-2S]-[ferredoxin] + 2 S-adenosyl-L-methionine = (sulfur carrier)-H + biotin + 2 5'-deoxyadenosine + 2 L-methionine + 2 oxidized [2Fe-2S]-[ferredoxin] [RHEA:22060]
